Inorganic Ion Transport and Metabolism in Methanobacterium formicicum
Subsystem of KBase model GCF_000762265.1, a genome-scale metabolic model of Methanobacterium formicicum. It holds 7 reactions and 13 genes.
The model file names no subsystems; reactions are grouped by the subsystem or pathway that their identifiers have in BiGG, VMH, KEGG or MetaCyc, so a group may be only a fragment of its pathway.

1. Cadmium-translocating P-type ATPase (rxn05516_c0), EC 3.6.3.3, 3.6.3.46, 3.A.3.-.-
   H2O [cytosol] + ATP [cytosol] + Cd2+ [cytosol] → ADP [cytosol] + Phosphate [cytosol] + H+ [cytosol] + Cd2+ [extracellular space]
   Genes: BRM9_RS00650 and BRM9_RS10135 and BRM9_RS10150 and BRM9_RS06370

2. iron (II) transport via ABC system (rxn05555_c0)
   H2O [cytosol] + ATP [cytosol] + Fe2+ [extracellular space] → ADP [cytosol] + Phosphate [cytosol] + H+ [cytosol] + Fe2+ [cytosol]
   Genes: feoB and feoB

3. phosphate-transporting ATPase (rxn05145_c0), EC 3.6.3.27, 3.A.1.7.-, 7.3.2.1
   H2O [cytosol] + ATP [cytosol] + Phosphate [extracellular space] ⇌ ADP [cytosol] + 2 Phosphate [cytosol] + H+ [cytosol]
   Genes: pstA and pstB and pstC and BRM9_RS03940 and BRM9_RS03945

4. zinc transport via ABC system (rxn05150_c0), EC 3.A.1.15.-, 7.2.2.s
   H2O [cytosol] + ATP [cytosol] + Zn2+ [extracellular space] → ADP [cytosol] + Phosphate [cytosol] + Zn2+ [cytosol] + H+ [cytosol]
   Genes: BRM9_RS05325 and BRM9_RS05315 and BRM9_RS05320

5. ATP phosphohydrolase (ferric-ion-transporting) (rxn05195_c0), EC 3.6.3.30, 7.2.2.e
   H2O [cytosol] + ATP [cytosol] + fe3 [extracellular space] → ADP [cytosol] + Phosphate [cytosol] + H+ [cytosol] + fe3 [cytosol]

6. Mercury (Hg+2) ABC transporter (rxn10343_c0)
   H2O [cytosol] + ATP [cytosol] + Hg2+ [cytosol] → ADP [cytosol] + Phosphate [cytosol] + H+ [cytosol] + Hg2+ [extracellular space]
   Genes: BRM9_RS00650 and BRM9_RS10135 and BRM9_RS10150 and BRM9_RS06370

7. Hydrogen sulfide oxidation (rxn08688_c0)
   Sulfate + H+ → 2 O2 + H2S  (cytosol)

Genes: BRM9_RS00650, BRM9_RS10135, BRM9_RS10150, BRM9_RS06370, feoB, pstA, pstB, pstC, BRM9_RS03940, BRM9_RS03945, BRM9_RS05325, BRM9_RS05315, BRM9_RS05320